Organism: Ogataea parapolymorpha DL-1. Proteins placed by automatic annotation (unreviewed entries).

Member: purine-nucleoside phosphorylase (EC 2.4.2.1). Genes: HPODL_03524 (W1QF59)
  a purine D-ribonucleoside + phosphate = a purine nucleobase + alpha-D-ribose 1-phosphate [RHEA:19805]

Pathway: purine nucleoside salvage (purine metabolism) in Ogataea parapolymorpha DL-1.
